Biotin metabolism - Shewanella yunxiaonensis
KEGG pathway syk00780
Organism: Shewanella yunxiaonensis (Prokaryotes > Bacteria > other Gammaproteobacteria > Shewanella)
Genes are placed on KEGG's reference pathway by orthology. The organism may not use every step.
Class: Metabolism > Metabolism of cofactors and vitamins

[Biotin biosynthesis, pimeloyl-ACP/CoA => biotin (module M00123, complete in this genome)]
Step 1: Pimeloyl-[acyl-carrier protein] => 8-Amino-7-oxononanoate. Pimeloyl-[acyl-carrier protein] + L-Alanine <=> 8-Amino-7-oxononanoate + Acyl-carrier protein + CO2 (R10124, EC 2.3.1.47). Catalysed by 8-amino-7-oxononanoate synthase: KDN34_06515.
Step 2: New starting compound: Pimeloyl-CoA => 8-Amino-7-oxononanoate. Pimeloyl-CoA + L-Alanine <=> 8-Amino-7-oxononanoate + CoA + CO2 (R03210, EC 2.3.1.47). Catalysed by 8-amino-7-oxononanoate synthase: KDN34_06515.
Step 3: 8-Amino-7-oxononanoate => 7,8-Diaminononanoate. S-Adenosyl-L-methionine + 8-Amino-7-oxononanoate <=> S-Adenosyl-4-methylthio-2-oxobutanoate + 7,8-Diaminononanoate (R03231, EC 2.6.1.62). Catalysed by adenosylmethionine---8-amino-7-oxononanoate aminotransferase: bioA (KDN34_06505).
Step 4: 7,8-Diaminononanoate => Dethiobiotin. ATP + 7,8-Diaminononanoate + CO2 <=> ADP + Orthophosphate + Dethiobiotin (R03182, EC 6.3.3.3). Catalysed by dethiobiotin synthetase: bioD (KDN34_06525).
Step 5: Dethiobiotin => Biotin. Dethiobiotin + Sulfur donor + 2 S-Adenosyl-L-methionine + 2 e- + 2 H+ <=> Biotin + 2 L-Methionine + 2 5'-Deoxyadenosine (R01078, EC 2.8.1.6). Catalysed by biotin synthase: bioB (KDN34_06510).

[Pimeloyl-ACP biosynthesis, BioC-BioH pathway, malonyl-ACP => pimeloyl-ACP (module M00572, partly present)]
Step 1: Malonyl-[acyl-carrier protein] => Malonyl-[acp] methyl ester. S-Adenosyl-L-methionine + Malonyl-[acyl-carrier protein] <=> S-Adenosyl-L-homocysteine + Malonyl-[acp] methyl ester (R09543, EC 2.1.1.197). Catalysed by malonyl-CoA O-methyltransferase: KDN34_06520.
Step 2: Malonyl-[acp] methyl ester => 3-Ketoglutaryl-[acp] methyl ester. Malonyl-[acp] methyl ester + Malonyl-[acyl-carrier protein] <=> 3-Ketoglutaryl-[acp] methyl ester + CO2 + Acyl-carrier protein (R10115, EC 2.3.1.179, 2.3.1.41). Catalysed by 3-oxoacyl-[acyl-carrier-protein] synthase I: fabB (KDN34_07165), KDN34_16315; 3-oxoacyl-[acyl-carrier-protein] synthase II: fabF (KDN34_09995), KDN34_16330.
Step 3: 3-Ketoglutaryl-[acp] methyl ester => 3-Hydroxyglutaryl-[acp] methyl ester. 3-Ketoglutaryl-[acp] methyl ester + NADPH + H+ <=> 3-Hydroxyglutaryl-[acp] methyl ester + NADP+ (R10116, EC 1.1.1.100). Catalysed by 3-oxoacyl-[acyl-carrier protein] reductase: fabG (KDN34_10005), KDN34_10730, KDN34_14675, KDN34_16325.
Step 4: 3-Hydroxyglutaryl-[acp] methyl ester => Enoylglutaryl-[acp] methyl ester. 3-Hydroxyglutaryl-[acp] methyl ester <=> Enoylglutaryl-[acp] methyl ester + H2O (R10117, EC 4.2.1.59). Catalysed by 3-hydroxyacyl-[acyl-carrier-protein] dehydratase: fabZ (KDN34_11570).
Step 5: Enoylglutaryl-[acp] methyl ester => Glutaryl-[acp] methyl ester. Reaction R10118. No gene is listed for this step.
Step 6: Glutaryl-[acp] methyl ester => 3-Ketopimeloyl-[acp] methyl ester. Glutaryl-[acp] methyl ester + Malonyl-[acyl-carrier protein] <=> 3-Ketopimeloyl-[acp] methyl ester + CO2 + Acyl-carrier protein (R10119, EC 2.3.1.179, 2.3.1.41). Catalysed by 3-oxoacyl-[acyl-carrier-protein] synthase I: fabB, KDN34_16315; 3-oxoacyl-[acyl-carrier-protein] synthase II: fabF, KDN34_16330.
Step 7: 3-Ketopimeloyl-[acp] methyl ester => 3-Hydroxypimeloyl-[acp] methyl ester. 3-Ketopimeloyl-[acp] methyl ester + NADPH + H+ <=> 3-Hydroxypimeloyl-[acp] methyl ester + NADP+ (R10120, EC 1.1.1.100). Catalysed by 3-oxoacyl-[acyl-carrier protein] reductase: fabG, KDN34_10730, KDN34_14675, KDN34_16325.
Step 8: 3-Hydroxypimeloyl-[acp] methyl ester => Enoylpimeloyl-[acp] methyl ester. 3-Hydroxypimeloyl-[acp] methyl ester <=> Enoylpimeloyl-[acp] methyl ester + H2O (R10121, EC 4.2.1.59). Catalysed by 3-hydroxyacyl-[acyl-carrier-protein] dehydratase: fabZ.
Step 9: Enoylpimeloyl-[acp] methyl ester => Pimeloyl-[acyl-carrier protein] methyl ester. Reaction R10122. No gene is listed for this step.
Step 10: Pimeloyl-[acyl-carrier protein] methyl ester => Pimeloyl-[acyl-carrier protein]. Pimeloyl-[acyl-carrier protein] methyl ester + H2O <=> Pimeloyl-[acyl-carrier protein] + Methanol (R09725, EC 3.1.1.85). Catalysed by pimeloyl-[acyl-carrier protein] methyl ester esterase: bioH (KDN34_00270).

[Further reactions]
  8-Amino-7-(carboxyamino)nonanoate => Dethiobiotin. 8-Amino-7-(carboxyamino)nonanoate + ATP <=> Dethiobiotin + ADP + Orthophosphate (R12934, EC 6.3.3.3). Catalysed by dethiobiotin synthetase: bioD.
  Biotin => Biotinyl-5'-AMP. ATP + Biotin <=> Diphosphate + Biotinyl-5'-AMP (R01074, EC 6.3.4.15). Catalysed by BirA family transcriptional regulator, biotin operon repressor / biotin---[acetyl-CoA-carboxylase] ligase: birA (KDN34_00855).
  Biotinyl-5'-AMP => Holo-[carboxylase]. Biotinyl-5'-AMP + Apo-[carboxylase] <=> AMP + Holo-[carboxylase] (R05145, EC 6.3.4.15). Catalysed by BirA family transcriptional regulator, biotin operon repressor / biotin---[acetyl-CoA-carboxylase] ligase: birA.

[Modules complete in this genome]
  Biotin biosynthesis, pimeloyl-ACP/CoA => biotin (M00123)
